One subsystem of Gut microbiome atlas model msp_1823, a genome-scale metabolic model of unclassified Sutterella (metagenomic species pangenome msp_1823): 13 reactions.
The model file names no subsystems; reactions are grouped by the subsystem or pathway that their identifiers have in BiGG, VMH, KEGG or MetaCyc, so a group may be only a fragment of its pathway.

- H2O + Glycerophosphocholine → Glycerol-3-phosphate + Choline in the cytosol. sn-Glycero-3-phosphocholine glycerophosphohydrolase (EC 3.1.4.2, 3.1.4.46), no gene assigned.
- FAD + Glycerol-3-phosphate ⇌ Glycerone-phosphate + FADH2 in the cytosol. sn-Glycerol-3-phosphate:(acceptor) 2-oxidoreductase (EC 1.1.99.5), no gene assigned.
- NADPH + H+ + Glycerone-phosphate → NADP + Glycerol-3-phosphate in the cytosol. sn-Glycerol-3-phosphate:NADP+ 2-oxidoreductase (EC 1.1.1.261, 1.1.1.94), no gene assigned.
- Glycerol-3-phosphate + CDP-diacylglycerol → CMP + Phosphatidylglycerophosphate in the cytosol. CDPdiacylglycerol:sn-glycerol-3-phosphate 3-phosphatidyltransferase (EC 2.7.8.5), no gene assigned.
- H2O + Phosphatidylglycerophosphate → Phosphate + H+ + Phosphatidylglycerol in the cytosol. Phosphatidylglycerophosphate phosphohydrolase (EC 3.1.3.27), no gene assigned.
- CDP-diacylglycerol + Phosphatidylglycerol → CMP + Cardiolipin in the cytosol. rxn06081 (EC 2.7.8.-), no gene assigned.
- 2 Phosphatidylglycerol ⇌ Glycerol + Cardiolipin in the cytosol. cardiolipin synthase (EC 2.7.8.-), no gene assigned.
- H2O + Glycerophosphoethanolamine → Glycerol-3-phosphate + Aminoethanol in the cytosol. sn-Glycero-3-phosphoethanolamine glycerophosphohydrolase (EC 3.1.4.2, 3.1.4.46), no gene assigned.
- CTP + 1,2-diacyl-sn-glycerol 3-phosphate ⇌ PPi + CDP-diacylglycerol in the cytosol. CTP:phosphatidate cytidyltransferase (EC 2.7.7.41), no gene assigned.
- H+ + ps_BS → CO2 + Phosphatidylethanolamine in the cytosol. Phsophatidyl-L-serine carboxy-lyase (EC 4.1.1.65), no gene assigned.
- S-Adenosyl-L-methionine + Phosphatidylethanolamine → S-Adenosyl-homocysteine + H+ + Phosphatidyl-N-methylethanolamine in the cytosol. S-Adenosyl-L-methionine:phosphatidylethanolamine N-methyltransferase (EC 2.1.1.17), no gene assigned.
- S-Adenosyl-homocysteine + H+ + Lecithin → S-Adenosyl-L-methionine + Phosphatidyl-N-dimethylethanolamine in the cytosol. S-Adenosyl-L-methionine:phosphatidyl-N-methylethanolamine (EC 2.1.1.71), no gene assigned.
- S-Adenosyl-L-methionine + Phosphatidyl-N-methylethanolamine ⇌ S-Adenosyl-homocysteine + Phosphatidyl-N-dimethylethanolamine in the cytosol. S-Adenosyl-L-methionine:phosphatidyl-N-methylethanolamine (EC 2.1.1.71), no gene assigned.

Subsystem: Glycerophospholipid metabolism